Adenosylcobalamin biosynthesis in Algimonas arctica

Class: Cofactor biosynthesis. Proteins placed by automatic annotation (unreviewed entries).

Sub-pathway: adenosylcobalamin from cob(II)yrinate a,c-diamide
Step 2 of 7: corrinoid adenosyltransferase (EC 2.5.1.17). Genes: GCM10009069_15060 (A0A8J3CS43)
  2 cob(II)alamin + reduced [electron-transfer flavoprotein] + 2 ATP = 2 adenosylcob(III)alamin + 2 triphosphate + oxidized [electron-transfer flavoprotein] + 3 H(+) [RHEA:28671]
  2 cob(II)yrinate a,c diamide + reduced [electron-transfer flavoprotein] + 2 ATP = 2 adenosylcob(III)yrinate a,c-diamide + 2 triphosphate + oxidized [electron-transfer flavoprotein] + 3 H(+) [RHEA:11528]
